# Degradation of flavonoids - Pseudescherichia vulneris
KEGG pathway pvj00946
Organism: Pseudescherichia vulneris (Prokaryotes > Bacteria > Enterobacteria > Pseudescherichia)
Genes are placed on KEGG's reference pathway by orthology. The organism may not use every step.
Only part of this genome's gene assignments is listed here.
Class: Metabolism > Biosynthesis of other secondary metabolites

Flavonoids are polyphenolic compounds with the C6-C3-C6 skeleton structure. Natural flavonoids, including their O-glycoside and C-glycoside forms, are synthesized as plant secondary metabolites and thus ubiquitously found in foods of plant origin. Because of the potential health benefits of dietary flavonoids, there has been much interest in characterizing the involvement of gut microbiome and identifying key metabolites and their interactions. For example, equol metabolized from soy products is known to have estrogenic activity.

Reactions:
Daidzin => Daidzein. Daidzin + H2O <=> Daidzein + beta-D-Glucose (R13051, EC 3.2.1.21). Catalysed by beta-glucosidase: bglX (LMA04_19500).
Genistin => Genistein. Genistin + H2O <=> Genistein + beta-D-Glucose (R13052, EC 3.2.1.21). Catalysed by beta-glucosidase: bglX.
Isoquercitrin => Quercetin. Isoquercitrin + H2O <=> Quercetin + beta-D-Glucose (R13065, EC 3.2.1.21). Catalysed by beta-glucosidase: bglX.
Naringenin 7-O-beta-D-glucoside => Naringenin. Naringenin 7-O-beta-D-glucoside + H2O <=> Naringenin + beta-D-Glucose (R13081, EC 3.2.1.21). Catalysed by beta-glucosidase: bglX.
